Organism: Danio rerio

Ligands in cell-cell communication lists:
1. cga: listed by CellChatDB, ConnectomeDB2025; TSH signalling; secreted signaling; KEGG: mmu04080; inferred from the human pair; PMID 7919997
2. tshba: listed by CellChatDB, ConnectomeDB2025; TSH signalling; secreted signaling; KEGG: mmu04080; inferred from the human pair; PMID 15571461, 2558651
3. fn1b: listed by ConnectomeDB2025; inferred from the human pair; PMID 11981027
4. gpha2: listed by ConnectomeDB2025; inferred from the human pair; PMID 12045258
5. gphb5: listed by ConnectomeDB2025; inferred from the human pair; PMID 16210345

Receptor: tshr